7-cyano-7-deazaguanine biosynthesis in Pseudomonas nabeulensis

Class: Purine metabolism. Proteins placed by automatic annotation (unreviewed entries).

Member: 6-carboxytetrahydropterin synthase (EC 4.1.2.50). Genes: queD (DYL61_18680, A0A4Z0AXH9), DYL61_04310 (A0A4Z0B7Z3)
  7,8-dihydroneopterin 3'-triphosphate + H2O = 6-carboxy-5,6,7,8-tetrahydropterin + triphosphate + acetaldehyde + 2 H(+) [RHEA:27966]
Member: 7-carboxy-7-deazaguanine synthase (EC 4.3.99.3). Genes: queE (DYL61_02970, A0A4Z0B980)
  6-carboxy-5,6,7,8-tetrahydropterin + H(+) = 7-carboxy-7-carbaguanine + NH4(+) [RHEA:27974]
Member: 7-cyano-7-deazaguanine synthase (EC 6.3.4.20). Genes: queC (DYL61_02975, A0A4Z0BAJ4)
  7-carboxy-7-carbaguanine + NH4(+) + 2 ATP = 7-cyano-7-carbaguanine + 2 AMP + 2 diphosphate + 2 H(+) [RHEA:27982]
